Molybdopterin biosynthesis in Thermogladius calderae 1633

Genome GCF_000264495.1 (Crenarchaeota); 9 of 12 orthologous groups present.

- ModA, ABC-type molybdate transport system, periplasmic component (COG0725): TCELL_RS00770 (WP_157864670.1, 318 aa)
- ModB, ABC-type molybdate transport system, permease component (COG4149): TCELL_RS00765 (WP_048162815.1, 259 aa)
- MoaA, GTP 3',8-cyclase MoaA (COG2896; EC 4.1.99.22): TCELL_RS06795 (WP_014737997.1, 304 aa)
- MoaC, Molybdenum cofactor biosynthesis enzyme MoaC (COG0315; EC 4.6.1.17): TCELL_RS06800 (WP_014737998.1, 147 aa)
- MoaE, Molybdopterin synthase catalytic subunit MoaE (COG0314; EC 2.8.1.12): TCELL_RS06805 (WP_238529063.1, 151 aa)
- MoaD, Molybdopterin synthase sulfur carrier subunit MoaD (COG1977; EC 2.8.1.12): TCELL_RS02640 (WP_014737182.1, 87 aa), TCELL_RS03655 (WP_014737370.1, 81 aa), TCELL_RS05510 (WP_014737745.1, 85 aa), TCELL_RS06810 (WP_014738000.1, 77 aa)
- ThiF, Molybdopterin biosynthesis adenylyltransferase (COG0476; EC 2.7.7.80): TCELL_RS02645 (WP_014737183.1, 246 aa)
- MoeA, Molybdopterin Mo-transferase (COG0303; EC 2.10.1.1): TCELL_RS02245 (WP_014737106.1, 345 aa), TCELL_RS06435 (WP_014737929.1, 405 aa), TCELL_RS06935 (WP_014738025.1, 657 aa)
- MoaB, Molybdopterin adenylyltransferase MoaB/MogA (COG0521; EC 2.7.7.75): TCELL_RS06570 (WP_014737956.1, 159 aa)
Not found in this genome: ModC (COG4148), MobA (COG0746), MobB (COG1763)
